# Flavobacterium sp. CHNK8

Carbohydrate-active enzymes of this genome, by CAZy family (locus or protein name [GenBank protein]).
Taxonomy ID: 2871165
Lineage: cellular organisms; Bacteria; Pseudomonadati; FCB group; Bacteroidota/Chlorobiota group; Bacteroidota; Flavobacteriia; Flavobacteriales; Flavobacteriaceae; Flavobacterium; unclassified Flavobacterium
Glycoside Hydrolases (GH) in 39 proteins; GlycosylTransferases (GT) in 65 proteins; Polysaccharide Lyases (PL) in 1 proteins; Carbohydrate Esterases (CE) in 4 proteins; Carbohydrate-Binding Modules (CBM) in 9 proteins

GH2 (1): K5V07_01195 [QZK89177.1]
GH3 (4): K5V07_07975 [QZK90439.1]; K5V07_07560 [QZK90360.1]; K5V07_05110 (BglX) [QZK89898.1]; K5V07_06040 (BglX) [QZK91771.1]
GH5 (1): K5V07_01785 [QZK89288.1]
GH5+CBM92 (1): K5V07_07555 [QZK90359.1]
GH10 (1): K5V07_06065 [QZK90077.1]
GH13 (4): K5V07_02090 [QZK89345.1]; K5V07_09765 [QZK90759.1]; K5V07_02095 [QZK89346.1]; K5V07_11780 [QZK91135.1]
GH16 (3): K5V07_06070 [QZK90078.1]; K5V07_05115 [QZK89899.1]; K5V07_07535 [QZK90355.1]
GH19 (1): K5V07_08940 [QZK90610.1]
GH20 (1): K5V07_05890 [QZK90045.1]
GH23 (1): K5V07_08890 [QZK90600.1]
GH23+CBM50+CBM50+CBM50+CBM50 (1): K5V07_00630 [QZK89074.1]
GH25 (1): K5V07_03760 [QZK89650.1]
GH28 (2): K5V07_06380 [QZK90136.1]; K5V07_06350 [QZK90131.1]
GH30 (2): K5V07_07550 [QZK90358.1]; K5V07_07545 [QZK90357.1]
GH31 (1): K5V07_08325 [QZK90502.1]
GH53 (2): K5V07_01185 [QZK89176.1]; K5V07_01190 [QZK91738.1]
GH65 (1): K5V07_02100 [QZK89347.1]
GH73+CBM50 (1): K5V07_12010 [QZK91175.1]
GH97 (3): K5V07_06490 [QZK90157.1]; K5V07_00005 (fragment) [QZK88956.1]; K5V07_14920 (fragment) [QZK91726.1]
GH105 (1): K5V07_06370 [QZK90134.1]
GH109 (1): K5V07_12215 [QZK91212.1]
GH130 (1): K5V07_08070 [QZK90452.1]
GHnc (1): K5V07_13200 [QZK91400.1]
GT1 (1): K5V07_03050 [QZK89521.1]
GT2 (31): K5V07_03430 [QZK89592.1]; K5V07_03605 [QZK89620.1]; K5V07_03640 [QZK89627.1]; K5V07_09910 [QZK90787.1]; K5V07_03625 [QZK89624.1]; K5V07_03700 [QZK89639.1]; K5V07_00305 [QZK89014.1]; K5V07_01695 [QZK89270.1]; K5V07_03645 [QZK89628.1]; K5V07_04365 [QZK89768.1]; K5V07_06280 [QZK90117.1]; K5V07_07345 [QZK90318.1]; K5V07_06275 [QZK90116.1]; K5V07_01800 [QZK89291.1]; K5V07_09905 [QZK90786.1]; K5V07_06725 [QZK90201.1]; K5V07_04345 [QZK89764.1]; K5V07_03590 [QZK89617.1]; K5V07_09900 [QZK90785.1]; K5V07_03610 [QZK89621.1]; K5V07_03790 [QZK89656.1]; K5V07_02920 [QZK89495.1]; K5V07_03595 [QZK89618.1]; K5V07_13790 [QZK91510.1]; K5V07_03615 [QZK89622.1]; K5V07_03715 [QZK89642.1]; K5V07_10960 [QZK90981.1]; K5V07_10250 [QZK90851.1]; K5V07_03620 [QZK89623.1]; K5V07_03655 [QZK89630.1]; K5V07_09890 [QZK90783.1]
GT4 (12): K5V07_05770 (BshA) [QZK90022.1]; K5V07_03725 [QZK89644.1]; K5V07_00325 [QZK89018.1]; K5V07_04360 [QZK89767.1]; K5V07_03730 [QZK89645.1]; K5V07_00335 [QZK89019.1]; K5V07_03695 [QZK89638.1]; K5V07_04210 [QZK89738.1]; K5V07_08075 [QZK90453.1]; K5V07_03470 [QZK89600.1]; K5V07_04350 [QZK89765.1]; K5V07_09885 [QZK90782.1]
GT5 (2): K5V07_08340 [QZK90505.1]; K5V07_01055 (fragment) [QZK89151.1]
GT9 (2): K5V07_11745 [QZK91128.1]; K5V07_00270 [QZK89008.1]
GT19 (1): K5V07_02260 (LpxB) [QZK89378.1]
GT28 (1): K5V07_12445 (MurG) [QZK91256.1]
GT30 (1): K5V07_12815 [QZK91326.1]
GT51 (4): K5V07_14010 (MtgA) [QZK91553.1]; K5V07_00790 [QZK89103.1]; K5V07_01010 [QZK89142.1]; K5V07_13600 (PbpC) [QZK91475.1]
GT119 (2): K5V07_02285 (RodA) [QZK89381.1]; K5V07_12450 [QZK91257.1]
GT121 (1): K5V07_07495 [QZK90348.1]
GTnc (7): K5V07_13730 [QZK91498.1]; K5V07_02785 (fragment) [QZK91749.1]; K5V07_01780 [QZK89287.1]; K5V07_03630 [QZK89625.1]; K5V07_04190 [QZK89734.1]; K5V07_05060 [QZK89888.1]; K5V07_03710 [QZK89641.1]
PL1 (1): K5V07_06840 [QZK90224.1]
CE8 (1): K5V07_06375 [QZK90135.1]
CE11 (1): K5V07_07940 [QZK90432.1]
CE12 (1): K5V07_06385 [QZK90137.1]
CE14 (1): K5V07_09500 (Bshb1) [QZK90707.1]
CBM48+GH13 (1): K5V07_08330 (GlgB) [QZK90503.1]
CBM50+CBM50+CBM50+CBM50 (2): K5V07_08470 [QZK90524.1]; K5V07_11755 [QZK91130.1]
CBM98+CBM48+GH13 (1): K5V07_02135 [QZK89354.1]
CBM103+GH16 (1): K5V07_05105 [QZK89897.1]